Pathway: Virion - Herpesvirus - Pseudomyrmex gracilis (graceful twig ant)
KEGG pathway pgc03266
Organism: Pseudomyrmex gracilis (graceful twig ant) (Eukaryotes > Animals > Insects > Hymenoptera)
Derived from the reference map by orthology, which does not show that the pathway is active here.
Class: Genetic Information Processing > Information processing in viruses

Genes:
109858418: insulin-degrading enzyme-like [K01408; EC 3.4.24.56]
Ide (109858911): insulin-degrading enzyme isoform X1 [K01408; EC 3.4.24.56]
109859391: insulin-degrading enzyme-like [K01408; EC 3.4.24.56]
Lerp (109854383): cation-independent mannose-6-phosphate receptor [K06564]
